Organism: Allium sativum
Source: MapMan bin assignment (PLAZA 5.0)

Catalytic protein (1):
Asa8G02016

MapMan bin: Lipid metabolism > fatty acid biosynthesis > endoplasmic reticulum-localized fatty acid elongase (FAE) system > very long chain fatty acid elongation
Identifier: 5.1.6.2
Parent bin: Lipid metabolism > fatty acid biosynthesis > endoplasmic reticulum-localized fatty acid elongase (FAE) system
Child terms with annotated genes: Lipid metabolism > fatty acid biosynthesis > endoplasmic reticulum-localized fatty acid elongase (FAE) system > very long chain fatty acid elongation > catalytic protein (CER2) (1)
